One subsystem of EMBL GEMs Granulibacter bethesdensis CGDNIH1, a genome-scale metabolic model of Granulibacter bethesdensis CGDNIH1: 133 reactions and 93 genes.
The model file names no subsystems; reactions are grouped by the subsystem or pathway that their identifiers have in BiGG, VMH, KEGG or MetaCyc, so a group may be only a fragment of its pathway.

1. 4-amino-4-deoxychorismate synthase, EC 2.6.1.85
   Chorismate + L-Glutamine -> 4-amino-4-deoxychorismate + L-Glutamate  (cytosol)

2. 4-aminobenzoate synthase, EC 4.1.3.38
   4-amino-4-deoxychorismate -> 4-Aminobenzoate + H+ + Pyruvate  (cytosol)
   Genes: WP_095206544.1

3. Dihydropteroate synthase, EC 2.5.1.15
   4-Aminobenzoate + 6-hydroxymethyl-dihydropterin pyrophosphate -> Dihydropteroate + Diphosphate  (cytosol)
   Genes: WP_011631818.1

4. Dihydrofolate synthase, EC 6.3.2.17
   ATP + Dihydropteroate + L-Glutamate -> ADP + 7,8-Dihydrofolate + H+ + Phosphate  (cytosol)
   Genes: WP_011631818.1 or WP_011632712.1

5. Dihydrofolate reductase, EC 1.5.1.3
   7,8-Dihydrofolate + H+ + NADPH <-> NADP+ + 5,6,7,8-Tetrahydrofolate  (cytosol)

6. Gamma-glutamylcysteine synthetase, EC 6.3.2.2
   ATP + L-Cysteine + L-Glutamate -> ADP + Gamma-L-Glutamyl-L-cysteine + H+ + Phosphate  (cytosol)

7. Glutathione synthetase, EC 6.3.2.3
   ATP + Gamma-L-Glutamyl-L-cysteine + Glycine -> ADP + Reduced glutathione + H+ + Phosphate  (cytosol)
   Genes: WP_011630820.1

8. Glutathione oxidoreductase, EC 1.8.1.7
   Oxidized glutathione + H+ + NADPH <-> 2 Reduced glutathione + NADP+  (cytosol)
   Genes: WP_043452854.1

9. Glutamyl-tRNA synthetase, EC 6.1.1.24
   ATP + L-Glutamate + TRNA (Glu) -> AMP + L-Glutamyl-tRNA(Glu) + Diphosphate  (cytosol)
   Genes: WP_011631416.1 or WP_043452745.1 or WP_043454030.1

10. Glutamyl-tRNA reductase, EC 1.2.1.70
   L-Glutamyl-tRNA(Glu) + H+ + NADPH -> L-Glutamate 1-semialdehyde + NADP+ + TRNA (Glu)  (cytosol)

11. Glutamate-1-semialdehyde aminotransferase, EC 5.4.3.8
   L-Glutamate 1-semialdehyde <-> 5-Amino-4-oxopentanoate  (cytosol)

12. Porphobilinogen synthase, EC 4.2.1.24
   2 5-Amino-4-oxopentanoate -> H+ + 2 H2O + Porphobilinogen  (cytosol)
   Genes: WP_011631708.1

13. Hydroxymethylbilane synthase, EC 4.3.1.8
   H2O + 4 Porphobilinogen -> Hydroxymethylbilane + 4 Ammonium  (cytosol)

14. Uroporphyrinogen-III synthase, EC 4.2.1.75
   Hydroxymethylbilane -> H2O + Uroporphyrinogen III  (cytosol)

15. Uroporphyrinogen methyltransferase, EC 2.1.1.107
   2 S-Adenosyl-L-methionine + Uroporphyrinogen III -> 2 S-Adenosyl-L-homocysteine + Dihydrosirohydrochlorin + H+  (cytosol)
   Genes: WP_011631442.1

16. Sirohydrochlorin dehydrogenase (NAD), EC 1.3.1.76
   Dihydrosirohydrochlorin + NAD+ -> H+ + NADH + Sirohydrochlorin  (cytosol)
   Genes: WP_011631442.1

17. Sirohydrochlorin ferrochelatase, EC 4.99.1.4
   Fe2+ + Sirohydrochlorin -> 3 H+ + Siroheme  (cytosol)
   Genes: WP_011631442.1

18. Uroporphyrinogen decarboxylase (uroporphyrinogen III), EC 4.1.1.37
   4 H+ + Uroporphyrinogen III -> 4 CO2 + Coproporphyrinogen III  (cytosol)
   Genes: WP_011630710.1

19. Coproporphyrinogen oxidase (O2 required), EC 1.3.3.3
   Coproporphyrinogen III + 2 H+ + O2 -> 2 CO2 + 2 H2O + Protoporphyrinogen IX  (cytosol)
   Genes: WP_011630736.1 or WP_011632424.1

20. Protoporphyrinogen oxidase (aerobic), EC 1.3.3.4
   1.5 O2 + Protoporphyrinogen IX -> 3 H2O + Protoporphyrin  (cytosol)
   Genes: WP_011631315.1

21. Ferrochelatase, EC 4.99.1.1
   Fe2+ + Protoporphyrin -> 2 H+ + Protoheme  (cytosol)
   Genes: WP_011633134.1

22. Heme O synthase, EC 2.5.1.-
   Farnesyl diphosphate + H2O + Protoheme -> Heme O + Diphosphate  (cytosol)
   Genes: WP_025318400.1

23. Oxygen Independent coproporphyrinogen-III oxidase, EC 1.3.99.22
   2 S-Adenosyl-L-methionine + Coproporphyrinogen III -> 2 CO2 + 2 5'-Deoxyadenosine + 2 L-Methionine + Protoporphyrinogen IX  (cytosol)
   Genes: WP_011630736.1

24. 5'-deoxyadenosine nuclosidase
   5'-Deoxyadenosine + H2O -> 5'-deoxyribose + Adenine  (cytosol)

25. O-Phospho-4-hydroxy-L-threonine:2-oxoglutarate aminotransferase, EC 2.6.1.52
   L-Glutamate + 2-Oxo-3-hydroxy-4-phosphobutanoate <-> 2-Oxoglutarate + O-Phospho-4-hydroxy-L-threonine  (cytosol)

26. 4-Hydroxy-L-threonine synthase, EC 4.2.3.1
   H2O + O-Phospho-4-hydroxy-L-threonine -> 4-Hydroxy-L-threonine + Phosphate  (cytosol)
   Genes: WP_011632953.1

27. Pyridoxine 5'-phosphate synthase
   1-deoxy-D-xylulose 5-phosphate + NAD+ + O-Phospho-4-hydroxy-L-threonine -> CO2 + H+ + 2 H2O + NADH + Pyridoxine 5'-phosphate + Phosphate  (cytosol)
   Genes: WP_011632764.1 and WP_011632765.1

28. Pyridoxine 5'-phosphate oxidase, EC 1.4.3.5
   O2 + Pyridoxine 5'-phosphate -> Hydrogen peroxide + Pyridoxal 5'-phosphate  (cytosol)
   Genes: WP_011630934.1

29. D-alanine transaminase
   D-Alanine + Pyridoxal 5'-phosphate -> Pyridoxamine 5'-phosphate + Pyruvate  (cytosol)
   Genes: glyA [WP_011631715_1]

30. Hypothetical enyme, EC 3.1.3.74
   H2O + Pyridoxamine 5'-phosphate -> Phosphate + Pyridoxamine  (cytosol)

31. Pyridoxamine kinase, EC 2.7.1.35
   ATP + Pyridoxamine -> ADP + H+ + Pyridoxamine 5'-phosphate  (cytosol)
   Genes: WP_025318908.1

32. Pyridoxamine 5'-phosphate oxidase, EC 1.4.3.5
   H2O + O2 + Pyridoxamine 5'-phosphate -> Hydrogen peroxide + Ammonium + Pyridoxal 5'-phosphate  (cytosol)
   Genes: WP_011630934.1

33. Alanine transaminase
   L-Alanine + Pyridoxal 5'-phosphate -> Pyridoxamine 5'-phosphate + Pyruvate  (cytosol)
   Genes: glyA [WP_011631715_1]

34. Pyridoxal 5-phosphate phosphatase, EC 3.1.3.74
   H2O + Pyridoxal 5'-phosphate -> Phosphate + Pyridoxal  (cytosol)
   Genes: WP_011631559.1 or WP_025318908.1

35. Pyridoxal kinase, EC 2.7.1.35
   ATP + Pyridoxal -> ADP + H+ + Pyridoxal 5'-phosphate  (cytosol)
   Genes: WP_025318908.1

36. Pyridoxine 5-phosphate phosphatase, EC 3.1.3.74
   H2O + Pyridoxine 5'-phosphate -> Phosphate + Pyridoxine  (cytosol)
   Genes: WP_011631559.1 or WP_025318908.1

37. Pyridoxine kinase, EC 2.7.1.35
   ATP + Pyridoxine -> ADP + H+ + Pyridoxine 5'-phosphate  (cytosol)
   Genes: WP_025318908.1

38. S-adenosylmethione:2-demethylmenaquinone methyltransferase
   2-Demethylmenaquinone 8 + S-Adenosyl-L-methionine -> S-Adenosyl-L-homocysteine + H+ + Menaquinone 8  (cytosol)
   Genes: WP_011630771.1 or WP_025318017.1

39. 4-amino-2-methyl-5-phosphomethylpyrimidine synthetase
   5-amino-1-(5-phospho-D-ribosyl)imidazole + H2O -> 4-Amino-2-methyl-5-phosphomethylpyrimidine + 2 Formate + 4 H+  (cytosol)
   Genes: WP_011630816.1

40. Phosphomethylpyrimidine kinase, EC 2.7.4.7
   4-Amino-2-methyl-5-phosphomethylpyrimidine + ATP -> 2-Methyl-4-amino-5-hydroxymethylpyrimidine diphosphate + ADP  (cytosol)
   Genes: WP_011631820.1

41. Thiamine-phosphate diphosphorylase, EC 2.5.1.3
   2-Methyl-4-amino-5-hydroxymethylpyrimidine diphosphate + 4-Methyl-5-(2-phosphoethyl)-thiazole + H+ -> Diphosphate + Thiamin monophosphate  (cytosol)
   Genes: WP_011631820.1

42. Thiamine-phosphate kinase, EC 2.7.4.16
   ATP + Thiamin monophosphate -> ADP + Thiamine diphosphate  (cytosol)
   Genes: WP_050748415.1

43. Acidphosphatase, EC 3.1.3.2
   2 H2O + Thiamine diphosphate -> H+ + 2 Phosphate + Thiamin  (cytosol)

44. 4-amino-2-methyl-5-phosphomethylpyrimidine synthetase
   5-amino-1-(5-phospho-D-ribosyl)imidazole + H2O + NAD+ -> 4-Amino-2-methyl-5-phosphomethylpyrimidine + 2 Formate + 3 H+ + NADH  (cytosol)
   Genes: WP_011630816.1

45. Aspartate 1-decarboxylase, EC 4.1.1.15
   L-Aspartate + H+ -> Beta-Alanine + CO2  (cytosol)
   Genes: WP_011631425.1

46. Pantothenate synthase, EC 6.3.2.1
   Beta-Alanine + ATP + (R)-Pantoate -> AMP + H+ + (R)-Pantothenate + Diphosphate  (cytosol)
   Genes: WP_011631465.1

47. Pantothenate kinase, EC 2.7.1.33
   ATP + (R)-Pantothenate -> D-4'-Phosphopantothenate + ADP + H+  (cytosol)
   Genes: WP_011631994.1

48. Phosphopantothenate-cysteine ligase, EC 6.3.2.5
   D-4'-Phosphopantothenate + CTP + L-Cysteine -> N-((R)-4-Phosphopantothenoyl)-L-cysteine + CMP + H+ + Diphosphate  (cytosol)
   Genes: WP_011630865.1

49. Phosphopantothenoylcysteine decarboxylase, EC 4.1.1.36
   N-((R)-4-Phosphopantothenoyl)-L-cysteine + H+ -> CO2 + Pantetheine 4'-phosphate  (cytosol)
   Genes: WP_011630865.1

50. Pantetheine-phosphate adenylyltransferase, EC 2.7.7.3
   ATP + H+ + Pantetheine 4'-phosphate -> Dephospho-CoA + Diphosphate  (cytosol)
   Genes: WP_011631925.1

51. Dephospho-CoA kinase, EC 2.7.1.24
   ATP + Dephospho-CoA -> ADP + CoA + H+  (cytosol)
   Genes: WP_043454513.1

52. L-aspartate oxidase, EC 1.5.99
   L-Aspartate + Fumarate -> H+ + Iminoaspartate + Succinate  (cytosol)
   Genes: WP_011631348.1

53. Quinolinate synthase, EC 2.5.1.72
   Dihydroxyacetone phosphate + Iminoaspartate -> 2 H2O + Phosphate + Quinolinate  (cytosol)
   Genes: WP_043453604.1

54. Nicotinate-nucleotide diphosphorylase (carboxylating), EC 2.4.2.19
   2 H+ + 5-Phospho-alpha-D-ribose 1-diphosphate + Quinolinate -> CO2 + Nicotinate D-ribonucleotide + Diphosphate  (cytosol)
   Genes: WP_011631349.1

55. Biotin synthase (ala-L producing)
   L-Cysteine + Dethiobiotin -> L-Alanine + Biotin + 2 H+  (cytosol)
   Genes: WP_025318220.1

56. Biotin synthase, EC 2.8.1.6
   Dethiobiotin + 2 Sulfur <-> Biotin + Hydrogen sulfide  (cytosol)

57. Biotin synthase, EC 2.8.1.6
   S-Adenosyl-L-methionine + Dethiobiotin + Sulfur -> Biotin + 5'-Deoxyadenosine + H+ + L-Methionine  (cytosol)
   Genes: WP_025318220.1

58. Cyclic pyranopterin monophosphate synthase, EC 4.1.99.18
   GTP + H2O -> Cyclic pyranopterin monophosphate + Diphosphate  (cytosol)

59. Molybdopterin synthase
   Cyclic pyranopterin monophosphate + Cu2+ + 2 MoaD Protein with thiocarboxylate -> 5 H+ + 2 MoaD Protein with carboxylate + Molybdopterin  (cytosol)
   Genes: moaD [WP_011632786_1] and WP_011632787.1

60. Molybdopterin synthase sulfurylase
   ATP + H+ + MoaD Protein with carboxylate -> MoaD Protein with bound AMP + Diphosphate  (cytosol)

61. MoaD sulfuration (nadh, assumed)
   IscS with bound sulfur + MoaD Protein with bound AMP + NADH -> AMP + IscS sulfur acceptor protein + MoaD Protein with thiocarboxylate + NAD+  (cytosol)
   Genes: moaD [WP_011632786_1] and WP_043453048.1

62. ISC Cysteine desulfuration
   L-Cysteine + IscS sulfur acceptor protein -> L-Alanine + IscS with bound sulfur  (cytosol)
   Genes: WP_011632644.1 or WP_043453048.1

63. Thiazole phosphate synthesis
   ATP + Dehydroglycine + 1-deoxy-D-xylulose 5-phosphate + H+ + IscS with bound sulfur + NADPH -> 4-Methyl-5-(2-phosphoethyl)-thiazole + AMP + CO2 + 2 H2O + IscS sulfur acceptor protein + NADP+ + Diphosphate  (cytosol)

64. Molybdopterin adenylyltransferase, EC 2.7.7.75
   ATP + H+ + Molybdopterin -> Adenylated molybdopterin + Diphosphate  (cytosol)
   Genes: WP_025318619.1

65. Bis-molybdenum cofactor synthase
   Molybdenum cofactor + Adenylated molybdopterin -> AMP + Bis-molybdenum cofactor + Cu2+  (cytosol)
   Genes: WP_011631524.1

66. Bis-molybdopterin guanine dinucleotide synthase (single GDP)
   Bis-molybdenum cofactor + GTP + H+ -> Bis-molybdopterin mono-guanine dinucleotide + Diphosphate  (cytosol)
   Genes: WP_043453217.1 or (WP_011632784.1 and WP_043453217.1)

67. Bis-molybdopterin guanine dinucleotide synthase
   Bis-molybdopterin mono-guanine dinucleotide + GTP + H+ -> Bis-molybdopterin guanine dinucleotide + Diphosphate  (cytosol)
   Genes: WP_043453217.1 or (WP_011632784.1 and WP_043453217.1)

68. Molybdenum cofactor synthase
   2 H+ + Molybdate + Adenylated molybdopterin -> AMP + Cu2+ + H2O + Molybdenum cofactor  (cytosol)
   Genes: WP_011631524.1

69. 3,4-Dihydroxy-2-butanone-4-phosphate synthase, EC 4.1.99.12
   D-Ribulose 5-phosphate -> 3,4-dihydroxy-2-butanone 4-phosphate + Formate + H+  (cytosol)
   Genes: WP_011631712.1

70. Riboflavin synthase, EC 2.5.1.78
   4-(1-D-Ribitylamino)-5-aminouracil + 3,4-dihydroxy-2-butanone 4-phosphate -> 6,7-Dimethyl-8-(1-D-ribityl)lumazine + 2 H2O + Phosphate  (cytosol)
   Genes: ribH [WP_011631711_1] and WP_011631713.1

71. Riboflavin synthase, EC 2.5.1.9
   2 6,7-Dimethyl-8-(1-D-ribityl)lumazine -> 4-(1-D-Ribitylamino)-5-aminouracil + Riboflavin  (cytosol)
   Genes: ribH [WP_011631711_1] or WP_011631713.1 or (ribH [WP_011631711_1] and WP_011631713.1)

72. Riboflavin kinase, EC 2.7.1.26
   ATP + Riboflavin -> ADP + FMN + H+  (cytosol)
   Genes: WP_011633133.1 or WP_025286021.1

73. FMN adenylyltransferase, EC 2.7.7.2
   ATP + FMN + H+ -> FAD + Diphosphate  (cytosol)
   Genes: WP_025286021.1

74. FMN reductase, EC 1.5.1.42
   FMN + H+ + NADH -> Reduced FMN + NAD+  (cytosol)
   Genes: WP_011632829.1

75. 1,4-dihydroxy-2-napthoyl-CoA synthase
   H+ + O-Succinylbenzoyl-CoA -> 1,4-dihydroxy-2-napthoyl-CoA + H2O  (cytosol)

76. 1,4-dihydroxy-2-napthoyl-CoA thioesterase
   1,4-dihydroxy-2-napthoyl-CoA + H2O -> CoA + 1,4-Dihydroxy-2-naphthoate + H+  (cytosol)
   Genes: WP_011631809.1

77. 1,4-dihydroxy-2-naphthoate octaprenyltransferase, EC 2.5.1.74
   1,4-Dihydroxy-2-naphthoate + H+ + All-trans-Octaprenyl diphosphate -> 2-Demethylmenaquinol 8 + CO2 + Diphosphate  (cytosol)

78. S-adenosylmethione:2-demthylmenaquinole methyltransferase (menaquinone 8), EC 2.1.1.163
   2-Demethylmenaquinol 8 + S-Adenosyl-L-methionine -> S-Adenosyl-L-homocysteine + H+ + Menaquinol 8  (cytosol)
   Genes: WP_025318017.1 or WP_025318398.1

79. 1-Deoxy-D-xylulose kinase, EC 2.7.1
   ATP + 1-deoxy-D-xylulose -> ADP + 1-deoxy-D-xylulose 5-phosphate + H+  (cytosol)

80. 1-deoxy-D-xylulose reductoisomerase, EC 1.1.1.267
   1-deoxy-D-xylulose 5-phosphate + H+ + NADPH -> 2-C-methyl-D-erythritol 4-phosphate + NADP+  (cytosol)
   Genes: WP_011631645.1

81. 2-C-methyl-D-erythritol 4-phosphate cytidylyltransferase, EC 2.7.7.60
   2-C-methyl-D-erythritol 4-phosphate + CTP + H+ -> 4-(cytidine 5'-diphospho)-2-C-methyl-D-erythritol + Diphosphate  (cytosol)
   Genes: GbCGDNIH7_RS05255 [WP_011631726_1]

82. 4-(cytidine 5'-diphospho)-2-C-methyl-D-erythritol kinase, EC 2.7.1.148
   4-(cytidine 5'-diphospho)-2-C-methyl-D-erythritol + ATP -> 2-phospho-4-(cytidine 5'-diphospho)-2-C-methyl-D-erythritol + ADP + H+  (cytosol)
   Genes: WP_011632548.1

83. 2-C-methyl-D-erythritol 2,4-cyclodiphosphate synthase, EC 4.6.1.12
   2-phospho-4-(cytidine 5'-diphospho)-2-C-methyl-D-erythritol -> 2-C-methyl-D-erythritol 2,4-cyclodiphosphate + CMP  (cytosol)
   Genes: GbCGDNIH7_RS05255 [WP_011631726_1]

84. 2C-methyl-D-erythritol 2,4 cyclodiphosphate dehydratase
   2-C-methyl-D-erythritol 2,4-cyclodiphosphate + NADH -> 1-hydroxy-2-methyl-2-(E)-butenyl 4-diphosphate + H2O + NAD+  (cytosol)
   Genes: ispG [WP_011631311_1] or WP_011632591.1

85. 1-hydroxy-2-methyl-2-(E)-butenyl 4-diphosphate reductase (dmpp), EC 1.17.1.2
   H+ + 1-hydroxy-2-methyl-2-(E)-butenyl 4-diphosphate + NADH -> Dimethylallyl diphosphate + H2O + NAD+  (cytosol)
   Genes: WP_011632575.1 or rpsA [WP_011632722_1]

86. Dimethylallyltranstransferase, EC 2.5.1.1
   Dimethylallyl diphosphate + Isopentenyl diphosphate -> Geranyl diphosphate + Diphosphate  (cytosol)
   Genes: WP_011630928.1 or WP_043452758.1

87. Geranyltranstransferase, EC 2.5.1.10
   Geranyl diphosphate + Isopentenyl diphosphate -> Farnesyl diphosphate + Diphosphate  (cytosol)
   Genes: WP_011630928.1 or WP_011632681.1 or WP_043452758.1

88. Octaprenyl pyrophosphate synthase, EC 2.5.1.90
   Farnesyl diphosphate + 5 Isopentenyl diphosphate -> All-trans-Octaprenyl diphosphate + 5 Diphosphate  (cytosol)
   Genes: WP_043452758.1

89. Undecaprenyl diphosphate synthase, EC 2.5.1, 2.5.1.31, 2.5.1.
   Farnesyl diphosphate + 8 Isopentenyl diphosphate -> 8 Diphosphate + Undecaprenyl diphosphate  (cytosol)
   Genes: WP_011631643.1

90. 1-hydroxy-2-methyl-2-(E)-butenyl 4-diphosphate reductase (ipdp), EC 1.17.1.2
   H+ + 1-hydroxy-2-methyl-2-(E)-butenyl 4-diphosphate + NADH -> H2O + Isopentenyl diphosphate + NAD+  (cytosol)
   Genes: WP_011632575.1 or rpsA [WP_011632722_1]

91. Thiazole phosphate synthesis
   ATP + L-Cysteine + 1-deoxy-D-xylulose 5-phosphate + L-Tyrosine -> 4-Methyl-5-(2-phosphoethyl)-thiazole + L-Alanine + AMP + CO2 + H+ + H2O + Diphosphate + 4-Hydroxy-benzyl alcohol  (cytosol)
   Genes: WP_050748415.1

92. Erythrose 4-phosphate dehydrogenase, EC 1.2.1.72
   D-Erythrose 4-phosphate + H2O + NAD+ <-> 4-Phospho-D-erythronate + 2 H+ + NADH  (cytosol)
   Genes: WP_025318112.1

93. Erythronate 4-phosphate (4per) dehydrogenase, EC 1.1.1.290
   4-Phospho-D-erythronate + NAD+ <-> H+ + NADH + 2-Oxo-3-hydroxy-4-phosphobutanoate  (cytosol)

94. FAD reductase, EC 1.5.1.45
   FAD + H+ + NADH -> FADH2 + NAD+  (cytosol)
   Genes: WP_011631008.1

95. GDP diphosphokinase, EC 2.7.6.5
   ATP + GDP -> AMP + H+ + Guanosine 3',5'-bis(diphosphate)  (cytosol)
   Genes: WP_011631696.1

96. Guanosine-3',5'-bis(diphosphate) 3'-diphosphatase, EC 3.1.7.2
   H2O + Guanosine 3',5'-bis(diphosphate) -> GDP + Diphosphate  (cytosol)
   Genes: WP_011631696.1

97. Glutathione hydralase (periplasmic), EC 3.4.19, 3.4.19.13
   Reduced glutathione + H2O -> Cys-Gly + L-Glutamate  (periplasm)
   Genes: WP_080504475.1

98. GTP cyclohydrolase I, EC 3.5.4.16
   GTP + H2O -> 2-Amino-4-hydroxy-6-(erythro-1,2,3-trihydroxypropyl)dihydropteridine triphosphate + Formate + H+  (cytosol)
   Genes: queF [WP_011630999_1] or folE [WP_038515735_1]

99. Dihydroneopterin triphosphate pyrophosphatase, EC 3.6.1.67
   2-Amino-4-hydroxy-6-(erythro-1,2,3-trihydroxypropyl)dihydropteridine triphosphate + H2O -> Dihydroneopterin monophosphate + H+ + Diphosphate  (cytosol)
   Genes: WP_011631586.1 or WP_025318698.1

100. Dihydroneopterin monophosphate dephosphorylase, EC 3.6.1.-
   Dihydroneopterin monophosphate + H2O -> Dihydroneopterin + Phosphate  (cytosol)
   Genes: WP_011631586.1 or WP_025318698.1

101. Dihydroneopterin aldolase reversible, EC 4.1.2.25
   Dihydroneopterin <-> 6-hydroxymethyl dihydropterin + Glycolaldehyde  (cytosol)

102. 6-hydroxymethyl-dihydropterin pyrophosphokinase, EC 2.7.6.3
   6-hydroxymethyl dihydropterin + ATP -> 6-hydroxymethyl-dihydropterin pyrophosphate + AMP + H+  (cytosol)
   Genes: WP_011631694.1

103. GTP cyclohydrolase II (25drapp), EC 3.5.4.25
   GTP + 3 H2O -> 2,5-Diamino-6-(ribosylamino)-4-(3H)-pyrimidinone 5'-phosphate + Formate + 2 H+ + Diphosphate  (cytosol)
   Genes: WP_011631712.1

104. Diaminohydroxyphosphoribosylaminopryrimidine deaminase (25drapp), EC 3.5.4.26
   2,5-Diamino-6-(ribosylamino)-4-(3H)-pyrimidinone 5'-phosphate + H+ + H2O -> 5-Amino-6-(5'-phosphoribosylamino)uracil + Ammonium  (cytosol)
   Genes: WP_043452778.1

105. 5-amino-6-(5-phosphoribosylamino)uracil reductase, EC 1.1.1.193
   5-Amino-6-(5'-phosphoribosylamino)uracil + H+ + NADPH -> 5-Amino-6-(5'-phosphoribitylamino)uracil + NADP+  (cytosol)
   Genes: WP_043452778.1

106. Pyrimidine phosphatase, EC 3.1.3.-
   5-Amino-6-(5'-phosphoribitylamino)uracil + H2O -> 4-(1-D-Ribitylamino)-5-aminouracil + Phosphate  (cytosol)

107. GTP diphosphokinase, EC 2.7.6.5
   ATP + GTP -> AMP + Guanosine 3'-diphosphate 5'-triphosphate + H+  (cytosol)
   Genes: WP_011631696.1

108. Guanosine 3'-diphosphate 5'-triphosphate 3'-diphosphatase, EC 3.1.7.2
   Guanosine 3'-diphosphate 5'-triphosphate + H2O -> GTP + Diphosphate  (cytosol)
   Genes: WP_011631696.1

109. Guanosine-5'-triphosphate,3'-diphosphate diphosphatase, EC 3.6.1.40
   Guanosine 3'-diphosphate 5'-triphosphate + H2O -> H+ + Phosphate + Guanosine 3',5'-bis(diphosphate)  (cytosol)
   Genes: WP_011631852.1

110. Hydroxyethylthiazole kinase, EC 2.7.1.50
   4-Methyl-5-(2-hydroxyethyl)-thiazole + ATP -> 4-Methyl-5-(2-phosphoethyl)-thiazole + ADP + H+  (cytosol)
   Genes: WP_011631008.1

111. Hydroxymethylpyrimidine kinase (ATP), EC 2.7.1.49
   4-Amino-5-hydroxymethyl-2-methylpyrimidine + ATP -> 4-Amino-2-methyl-5-phosphomethylpyrimidine + ADP + H+  (cytosol)
   Genes: WP_011631820.1 or WP_025318908.1

112. Isochorismate synthase, EC 5.4.4.2
   Chorismate <-> Isochorismate  (cytosol)

113. Isochorismatase, EC 3.3.2.1
   H2O + Isochorismate -> 2,3-Dihydro-2,3-dihydroxybenzoate + Pyruvate  (cytosol)

114. 2,3-dihydro-2,3-dihydroxybenzoate dehydrogenase, EC 1.3.1.28
   2,3-Dihydro-2,3-dihydroxybenzoate + NAD+ <-> 2,3-Dihydroxybenzoate + H+ + NADH  (cytosol)
   Genes: GbCGDNIH7_RS04790 [WP_025319121_1]

115. 2,3-dihydroxybenzoate adenylate synthase, EC 2.7.7.58
   2,3-Dihydroxybenzoate + ATP + H+ -> (2,3-Dihydroxybenzoyl)adenylate + Diphosphate  (cytosol)

116. Enterochelin synthase
   3 (2,3-Dihydroxybenzoyl)adenylate + 3 L-seryl-AMP -> 6 AMP + Enterochelin + 6 H+  (cytosol)

117. Lipoyl(octanoyl) transferase
   H+ + Octanoyl-ACP (n-C8:0ACP) -> Acyl carrier protein + Octanoate (protein bound)  (cytosol)
   Genes: WP_011631294.1

118. Lipoate synthase
   [4Fe-4S] iron-sulfur cluster + 2 S-Adenosyl-L-methionine + H+ + NAD+ + Octanoate (protein bound) -> [2Fe-2S] iron-sulfur cluster + 2 5'-Deoxyadenosine + 2 Fe2+ + Lipoate (protein bound) + 2 L-Methionine + NADH  (cytosol)
   Genes: WP_025318986.1

119. Biotin synthase
   [2Fe-2S] iron-sulfur cluster + S-Adenosyl-L-methionine + Dethiobiotin -> [2Fe-1S] desulfurated iron-sulfur cluster + Biotin + 5'-Deoxyadenosine + H+ + L-Methionine  (cytosol)
   Genes: WP_025318220.1

120. SUF [2Fe-2S] regeneration
   [2Fe-1S] desulfurated iron-sulfur cluster + ATP + H2O + SufBCD scaffold complex + SufSE with bound sulfur -> ADP + 5 H+ + Phosphate + SufBCD with bound [2Fe-2S] cluster + SufSE sulfur acceptor complex  (cytosol)
   Genes: WP_011632029.1 and WP_011632030.1 and WP_011632031.1 and WP_011632032.1 and WP_011632938.1

121. SUF [2Fe-2S] Synthesis II
   ATP + FADH2 + 2 Fe2+ + H2O + SufBCD with bound [2Fe-2S] cluster + 2 SufSE with bound sulfur -> ADP + FAD + 7 H+ + Phosphate + SufBCD with two bound [2Fe-2S] clusters + 2 SufSE sulfur acceptor complex  (cytosol)

122. SUF [4Fe-4S] Reduction
   FADH2 + 2 H+ + SufBCD with two bound [2Fe-2S] clusters -> FAD + SufBCD with bound [4Fe-4S] cluster  (cytosol)
   Genes: WP_011632030.1 and WP_011632031.1 and WP_011632032.1

123. SUF [4Fe-4S] Transfer
   4 H+ + SufBCD with bound [4Fe-4S] cluster -> [4Fe-4S] iron-sulfur cluster + SufBCD scaffold complex  (cytosol)

124. SUF Cysteine desulfuration
   L-Cysteine + SufSE sulfur acceptor complex -> L-Alanine + SufSE with bound sulfur  (cytosol)
   Genes: WP_011632029.1 and WP_011632938.1

125. 3-methyl-2-oxobutanoate hydroxymethyltransferase, EC 2.1.2.11
   3-Methyl-2-oxobutanoate + H2O + 5,10-Methylenetetrahydrofolate -> 2-Dehydropantoate + 5,6,7,8-Tetrahydrofolate  (cytosol)
   Genes: WP_011631958.1

126. 2-dehydropantoate 2-reductase, EC 1.1.1.169
   2-Dehydropantoate + H+ + NADPH -> NADP+ + (R)-Pantoate  (cytosol)
   Genes: WP_011631496.1

127. NAD diphosphatase, EC 3.6.1.9
   H2O + NAD+ -> AMP + 2 H+ + NMN  (cytosol)
   Genes: WP_011631127.1

128. Nicotinamide-nucleotide adenylyltransferase, EC 2.7.7.18
   ATP + H+ + NMN -> NAD+ + Diphosphate  (cytosol)
   Genes: WP_011632411.1

129. NAD kinase, EC 2.7.1.23
   ATP + NAD+ -> ADP + H+ + NADP+  (cytosol)
   Genes: GbCGDNIH7_RS01735 [WP_011631037_1]

130. Nmn hydrolysis, EC 3.1.3.5
   H2O + NMN -> Phosphate + N Ribosylnicotinamide C11H15N2O5  (extracellular space)
   Genes: WP_025318368.1

131. Ribosylnicotinamide kinase, EC 2.7.1.22
   ATP + N Ribosylnicotinamide C11H15N2O5 -> ADP + H+ + NMN  (cytosol)
   Genes: WP_011633068.1

132. (L-seryl)adenylate synthase
   ATP + H+ + L-Serine <-> Diphosphate + L-seryl-AMP  (cytosol)
   Genes: GbCGDNIH7_RS01130 [WP_050748376_1]

133. Tyrosine lyase, EC 4.1.99.19
   S-Adenosyl-L-methionine + NADPH + L-Tyrosine -> P-Cresol + 5'-Deoxyadenosine + Dehydroglycine + H+ + L-Methionine + NADP+  (cytosol)
   Genes: WP_011632660.1

Subsystem: Cofactor and Prosthetic Group Biosynthesis